AMP biosynthesis via salvage pathway in Vibrio palustris

Class: Purine metabolism. Proteins placed by automatic annotation (unreviewed entries).

Sub-pathway: AMP from ADP
Step 1 of 1: adenylate kinase (EC 2.7.4.3). Genes: adk (VPAL9027_00659, A0A1R4B1C6)
  AMP + ATP = 2 ADP [RHEA:12973]

Sub-pathway: AMP from adenine
Step 1 of 1: adenine phosphoribosyltransferase (EC 2.4.2.7). Genes: apt (VPAL9027_00721, A0A1R4B1J6)
  AMP + diphosphate = 5-phospho-alpha-D-ribose 1-diphosphate + adenine [RHEA:16609]
